Dimethylallyl diphosphate biosynthesis in Vanderwaltozyma polyspora DSM 70294

Class: Isoprenoid biosynthesis. Proteins placed by automatic annotation (unreviewed entries).

Sub-pathway: dimethylallyl diphosphate from isopentenyl diphosphate
Step 1 of 1: isopentenyl-diphosphate Delta-isomerase (EC 5.3.3.2). Genes: Kpol_479p9 (A7TQC2)
  isopentenyl diphosphate = dimethylallyl diphosphate [RHEA:23284]
